1,4-dihydroxy-2-naphthoate biosynthesis in Candidatus Thiodictyon syntrophicum

Class: Quinol/quinone metabolism. Proteins placed by automatic annotation (unreviewed entries).

Sub-pathway: 1,4-dihydroxy-2-naphthoate from chorismate
Step 2 of 7: 2-succinyl-5-enolpyruvyl-6-hydroxy-3-cyclohexene-1-carboxylic-acid synthase (EC 2.2.1.9). Genes: menD (THSYN_23020, A0A2K8UD95)
  isochorismate + 2-oxoglutarate + H(+) = 5-enolpyruvoyl-6-hydroxy-2-succinyl-cyclohex-3-ene-1-carboxylate + CO2 [RHEA:25593]
Step 4 of 7: o-succinylbenzoate synthase (EC 4.2.1.113). Genes: menC (THSYN_23035, A0A2K8UDN2)
  (1R,6R)-6-hydroxy-2-succinyl-cyclohexa-2,4-diene-1-carboxylate = 2-succinylbenzoate + H2O [RHEA:10196]
Step 6 of 7: 1,4-dihydroxy-2-naphthoyl-CoA synthase (EC 4.1.3.36). Genes: menB (THSYN_23025, A0A2K8UDH0)
  2-succinylbenzoyl-CoA + H(+) = 1,4-dihydroxy-2-naphthoyl-CoA + H2O [RHEA:26562]
